CDP-diacylglycerol biosynthesis in Rhodovastum atsumiense

Class: Phospholipid metabolism. Proteins placed by automatic annotation (unreviewed entries).

Sub-pathway: CDP-diacylglycerol from sn-glycerol 3-phosphate
Step 3 of 3: phosphatidate cytidylyltransferase (EC 2.7.7.41). Genes: F1189_02900 (A0A5M6J242)
  a 1,2-diacyl-sn-glycero-3-phosphate + CTP + H(+) = a CDP-1,2-diacyl-sn-glycerol + diphosphate [RHEA:16229]
